Organism: Candidatus Accumulibacter regalis. Proteins placed by automatic annotation (unreviewed entries).

Member: 3-deoxy-8-phosphooctulonate synthase (EC 2.5.1.55). Genes: kdsA (AW11_03489, A0A011PCR0)
  D-arabinose 5-phosphate + phosphoenolpyruvate + H2O = 3-deoxy-alpha-D-manno-2-octulosonate-8-phosphate + phosphate [RHEA:14053]

Pathway: lipopolysaccharide biosynthesis (bacterial outer membrane biogenesis) in Candidatus Accumulibacter regalis.
